Vesicle trafficking > ER export trafficking > vesicle tethering > TRAPP-I tethering complex > component TRAPPC3/BET3
Carpinus fangiana, MapMan bin assignment (PLAZA 5.0)

Identifier: 22.1.3.1.3
Parent bin: Vesicle trafficking > ER export trafficking > vesicle tethering > TRAPP-I tethering complex

Genes assigned to this bin (1):
- Cfa020410
